ethylene biosynthesis I (plants)

Organism: Volvox carteri
Source: VcarteriCyc enzyme list, placed on PMN pathways by enzyme name (computationally predicted pathway/genome database)

Reactions in order:
1. ATP + L-methionine + H2O => S-adenosyl-L-methionine + phosphate + diphosphate (EC 2.5.1.6; S-ADENMETSYN-RXN)
   enzyme: methionine adenosyltransferase, encoded by Vocar.0038s0027
2. S-adenosyl-L-methionine => H+ + S-methyl-5'-thioadenosine + 1-aminocyclopropane-1-carboxylate (EC 4.4.1.14; 4.4.1.14-RXN)
   enzyme: 1-aminocyclopropane-1-carboxylate synthase, encoded by Vocar.0015s0051
3. H+ + L-ascorbate + 1-aminocyclopropane-1-carboxylate + dioxygen => 2 H2O + ethene + dehydroascorbate + hydrogen cyanide + CO2 (EC 1.14.17.4; ETHYL-RXN)
   enzyme: 1-aminocyclopropane-1-carboxylate oxidase, encoded by Vocar.0029s0083

Genes (3): Vocar.0038s0027, Vocar.0015s0051, Vocar.0029s0083

Identifier: ETHYL-PWY
Synonyms: ethene biosynthesis from methionine
Pathway class: Ethene Biosynthesis
Evidence in the reference record: experimental
References: PMID 19947911

Summary (from the reference record of this pathway):
General Information: Bacteria, fungi, and plants produce ethylene. In plants, ethylene is an important hormone that regulates plant growth and development. It is well-known as a fruit-ripening hormone and is biologically active in trace amounts. Ethylene also plays a general role as a growth inhibitor in promoting leaf and flower senescence and abscission. In plants, methionine is the only known precursor of ethylene biosynthesis. Ethylene is synthesized from methionine through intermediates S-adenosyl-methionine (SAM) and aminocyclopropane-carboxylate (ACC). Ethylene synthesis can be induced by environmental stress and other plant growth hormones such as auxin. Its production and action can be inhibited by specific ethylene inhibitors such as silver and high concentration of CO2.
